Lipid IV(A) biosynthesis in Modicisalibacter muralis

Class: Glycolipid biosynthesis. Proteins placed by automatic annotation (unreviewed entries).

Sub-pathway: lipid IV(A) from (3R)-3-hydroxytetradecanoyl-[acyl-carrier-protein] and UDP-N-acetyl-alpha-D-glucosamine
Step 1 of 6: acyl-[acyl-carrier-protein]--UDP-N-acetylglucosamine O-acyltransferase (EC 2.3.1.129). Genes: lpxA (SAMN05661010_03580, A0A1G9R3F0)
  a (3R)-hydroxyacyl-[ACP] + UDP-N-acetyl-alpha-D-glucosamine = a UDP-3-O-[(3R)-3-hydroxyacyl]-N-acetyl-alpha-D-glucosamine + holo-[ACP] [RHEA:67812]
Step 2 of 6: UDP-3-O-acyl-N-acetylglucosamine deacetylase (EC 3.5.1.108). Genes: lpxC (SAMN05661010_00297, A0A1G9F9R7)
  a UDP-3-O-[(3R)-3-hydroxyacyl]-N-acetyl-alpha-D-glucosamine + H2O = a UDP-3-O-[(3R)-3-hydroxyacyl]-alpha-D-glucosamine + acetate [RHEA:67816]
Step 4 of 6: UDP-2,3-diacylglucosamine diphosphatase (EC 3.6.1.54). Genes: lpxH (SAMN05661010_00459, A0A1G9FN95)
  UDP-2-N,3-O-bis[(3R)-3-hydroxytetradecanoyl]-alpha-D-glucosamine + H2O = 2-N,3-O-bis[(3R)-3-hydroxytetradecanoyl]-alpha-D-glucosaminyl 1-phosphate + UMP + 2 H(+) [RHEA:25213]
Step 6 of 6: tetraacyldisaccharide 4'-kinase (EC 2.7.1.130). Genes: lpxK (SAMN05661010_02091, A0A1G9LH51)
  a lipid A disaccharide + ATP = a lipid IVA + ADP + H(+) [RHEA:67840]
